A KEGG organism pathway
Organism: Streptomyces rubrolavendulae (Prokaryotes > Bacteria > Actinomycetota > Streptomyces)
Projected from a reference pathway through KEGG orthologs, so not all of it need apply to this organism.

Reactions:
* Palmitoyl-CoA => Hexadecanoic acid. Palmitoyl-CoA + H2O <=> CoA + Hexadecanoic acid (R01274, EC 3.1.2.20). Catalysed by acyl-CoA thioesterase II: tesB (A4G23_01822).
* Octadecanoyl-[acyl-carrier protein] => Oleoyl-[acyl-carrier protein]. Octadecanoyl-[acyl-carrier protein] + 2 Reduced ferredoxin + Oxygen + 2 H+ <=> Oleoyl-[acyl-carrier protein] + 2 Oxidized ferredoxin + 2 H2O (R03370, EC 1.14.19.2). Catalysed by acyl-[acyl-carrier protein] desaturase: desA1 (A4G23_05001).
* Stearoyl-CoA => Oleoyl-CoA. Stearoyl-CoA + 2 Ferrocytochrome b5 + Oxygen + 2 H+ <=> Oleoyl-CoA + 2 Ferricytochrome b5 + 2 H2O (R02222, EC 1.14.19.1). Catalysed by stearoyl-CoA desaturase (Delta-9 desaturase): A4G23_02158.
* Palmitoyl-CoA => Palmitoleoyl-CoA. Palmitoyl-CoA + 2 Ferrocytochrome b5 + Oxygen + 2 H+ <=> Palmitoleoyl-CoA + 2 Ferricytochrome b5 + 2 H2O (R12173, EC 1.14.19.1). Catalysed by stearoyl-CoA desaturase (Delta-9 desaturase): A4G23_02158.

Name of this pathway: Biosynthesis of unsaturated fatty acids - Streptomyces rubrolavendulae
KEGG pathway srn01040
Class: Metabolism > Lipid metabolism
